Sphingolipid metabolism in Aspergillus campestris IBT 28561

Class: Lipid metabolism. Proteins placed by automatic annotation (unreviewed entries).

Other members. Genes: P168DRAFT_253879 (A0A2I1D0P7), P168DRAFT_295477 (A0A2I1D8U6), P168DRAFT_249419 (A0A2I1D9P1)
